UDP-N-acetyl-alpha-D-glucosamine biosynthesis in Aeromonas dhakensis

Class: Nucleotide-sugar biosynthesis. Proteins placed by automatic annotation (unreviewed entries).

Sub-pathway: UDP-N-acetyl-alpha-D-glucosamine from N-acetyl-alpha-D-glucosamine 1-phosphate
Step 1 of 1: UDP-N-acetylglucosamine diphosphorylase (EC 2.7.7.23); glucosamine-1-phosphate N-acetyltransferase (EC 2.3.1.157). Genes: glmU (HMPREF1171_03567, K1JIY1)
  N-acetyl-alpha-D-glucosamine 1-phosphate + UTP + H(+) = UDP-N-acetyl-alpha-D-glucosamine + diphosphate [RHEA:13509]
  alpha-D-glucosamine 1-phosphate + acetyl-CoA = N-acetyl-alpha-D-glucosamine 1-phosphate + CoA + H(+) [RHEA:13725]
